Folate transport and metabolism - Penicillium rubens
KEGG pathway pcs04981
Organism: Penicillium rubens (Eukaryotes > Fungi > Ascomycetes > Eurotiomycetes)
The steps and any description are KEGG's general ones. This genome's genes are matched to them by orthology.
Class: Organismal Systems > Digestive system

Genes
* N7525_003786: uncharacterized protein [K00287; EC 1.5.1.3]
* N7525_008800: uncharacterized protein [K00288; EC 1.5.1.5, 3.5.4.9, 6.3.4.3]
* N7525_004867: uncharacterized protein [K00547; EC 2.1.1.10]
* N7525_003519: uncharacterized protein [K00560; EC 2.1.1.45]
* N7525_001014: uncharacterized protein [K00600; EC 2.1.2.1]
* N7525_003660: uncharacterized protein [K00600; EC 2.1.2.1]
* N7525_003403: uncharacterized protein [K01930; EC 6.3.2.17]
* N7525_006302: uncharacterized protein [K01930; EC 6.3.2.17]
* N7525_008587: uncharacterized protein [K01934; EC 6.3.3.2]
* N7525_004805: uncharacterized protein [K05665; EC 7.6.2.3]
* N7525_000439: uncharacterized protein [K05681]
* N7525_001320: uncharacterized protein [K05681]
* N7525_008123: uncharacterized protein [K25004; EC 1.5.1.53]
* N7525_009990: uncharacterized protein [K25004; EC 1.5.1.53]
